Organism: Dyella japonica A8. Proteins placed by automatic annotation (unreviewed entries).

Sub-pathway: isocitrate from oxaloacetate
Step 1 of 2: citrate synthase (unknown stereospecificity) (EC 2.3.3.16); citrate (Si)-synthase (EC 2.3.3.1). Genes: gltA (HY57_05900, A0A075JY64)
  oxaloacetate + acetyl-CoA + H2O = citrate + CoA + H(+) [RHEA:16845]
Step 1 of 2: citrate synthase (unknown stereospecificity) (EC 2.3.3.16); citrate (Si)-synthase (EC 2.3.3.1); 2-methylcitrate synthase (EC 2.3.3.5). Genes: HY57_16145 (A0A075K3P8)
  oxaloacetate + acetyl-CoA + H2O = citrate + CoA + H(+) [RHEA:16845]
  propanoyl-CoA + oxaloacetate + H2O = (2S,3S)-2-methylcitrate + CoA + H(+) [RHEA:23780]
Step 2 of 2: aconitate hydratase (EC 4.2.1.3). Genes: acnA (HY57_11875, A0A075K148)
  citrate = D-threo-isocitrate [RHEA:10336]
Step 2 of 2: aconitate hydratase (EC 4.2.1.3); 2-methylisocitrate dehydratase (EC 4.2.1.99). Genes: HY57_11880 (A0A075K248)
  citrate = D-threo-isocitrate [RHEA:10336]
  (2S,3R)-3-hydroxybutane-1,2,3-tricarboxylate = 2-methyl-cis-aconitate + H2O [RHEA:17941]

Sub-pathway: succinate from succinyl-CoA (ligase route)
Step 1 of 1: succinate--CoA ligase (ADP-forming) (EC 6.2.1.5); succinate--CoA ligase (GDP-forming) (EC 6.2.1.4). Genes: sucC (HY57_06920, A0A075JY53), sucD (HY57_06925, A0A075JZT1)
  succinate + ATP + CoA = succinyl-CoA + ADP + phosphate [RHEA:17661]
  GTP + succinate + CoA = succinyl-CoA + GDP + phosphate [RHEA:22120]

Sub-pathway: fumarate from succinate (eukaryal route)
Step 1 of 1: succinate dehydrogenase (EC 1.3.5.1). Genes: HY57_10705 (A0A075K1J8)
  a quinone + succinate = fumarate + a quinol [RHEA:40523]

Sub-pathway: (S)-malate from fumarate
Step 1 of 1: fumarate hydratase (EC 4.2.1.2). Genes: aspA (HY57_11190, A0A075K1S7)
  (S)-malate = fumarate + H2O [RHEA:12460]

Not placed at a step:
Other members. Genes: HY57_10700 (A0A075K0N3)

Pathway: tricarboxylic acid cycle (carbohydrate metabolism) in Dyella japonica A8.
